# Cell wall organisation > hemicellulose > heteromannan > biosynthesis > galactoglucomannan galactosyltransferase (MUCI10)

Organism: Carica papaya
Source: MapMan bin assignment (PLAZA 5.0)

Genes assigned to this bin (1):
- Cpa.g.sc6.1

Identifier: 21.2.3.1.3
Parent bin: Cell wall organisation > hemicellulose > heteromannan > biosynthesis
